MapMan bin: RNA processing > organelle machinery > RNA modification > tRNA modification > GTPase (TrmE)
Species: Lotus japonicus
Database: MapMan bin assignment (PLAZA 5.0)
Identifier: 16.11.3.1.2
Parent bin: RNA processing > organelle machinery > RNA modification > tRNA modification

Genes assigned to this bin (1):
- Lj1g0017290
